Organism: Vibrio caribbeanicus ATCC BAA-2122. Proteins placed by automatic annotation (unreviewed entries).

Sub-pathway: (R)-pantoate from 3-methyl-2-oxobutanoate
Step 1 of 2: 3-methyl-2-oxobutanoate hydroxymethyltransferase (EC 2.1.2.11). Genes: panB (VIBC2010_01783, E3BM38)
  (6R)-5,10-methylene-5,6,7,8-tetrahydrofolate + 3-methyl-2-oxobutanoate + H2O = 2-dehydropantoate + (6S)-5,6,7,8-tetrahydrofolate [RHEA:11824]
Step 2 of 2: 2-dehydropantoate 2-reductase (EC 1.1.1.169). Genes: VIBC2010_17589 (E3BN54)
  (R)-pantoate + NADP(+) = 2-dehydropantoate + NADPH + H(+) [RHEA:16233]

Sub-pathway: (R)-pantothenate from (R)-pantoate and beta-alanine
Step 1 of 1: pantoate--beta-alanine ligase (AMP-forming) (EC 6.3.2.1). Genes: panC (VIBC2010_01778, E3BM37)
  (R)-pantoate + beta-alanine + ATP = (R)-pantothenate + AMP + diphosphate + H(+) [RHEA:10912]

Pathway: (R)-pantothenate biosynthesis (cofactor biosynthesis) in Vibrio caribbeanicus ATCC BAA-2122.
